L-tryptophan degradation via kynurenine pathway in Allocatelliglobosispora scoriae

Class: Amino-acid degradation. Proteins placed by automatic annotation (unreviewed entries).

Sub-pathway: L-kynurenine from L-tryptophan
Step 1 of 2: tryptophan 2,3-dioxygenase (EC 1.13.11.11). Genes: kynA (F4553_007402, A0A841C2I0)
  L-tryptophan + O2 = N-formyl-L-kynurenine [RHEA:24536]
